One subsystem of EMBL GEMs Halomonas desiderata SP1, a genome-scale metabolic model of Halomonas desiderata SP1: 7 reactions and 6 genes.
The model file names no subsystems; reactions are grouped by the subsystem or pathway that their identifiers have in BiGG, VMH, KEGG or MetaCyc, so a group may be only a fragment of its pathway.

1. 4 hydroxyphenylacetate 3 monooxygenase FADH2, EC 1.14.14.9
   FADH2 + O2 + 4-Hydroxyphenylacetate => FAD + H2O + 3-4-Dihydroxyphenylacetate  (cytosol)
   Genes: WP_086511721.1

2. 3 4 dihydroxyphenylacetate 2 3 dioxygenase, EC 1.13.11.15
   O2 + 3-4-Dihydroxyphenylacetate => H+ + 2-Hydroxy-5-carboxymethylmuconate-Semialdehyde  (cytosol)
   Genes: C4S71_RS19475 [WP_086511855_1]

3. 4 carboxy 2 hydroxymuconate 6 semialdehyde dehydrogenase, EC 1.2.1.60
   H2O + NAD+ + 2-Hydroxy-5-carboxymethylmuconate-Semialdehyde => 2 H+ + NADH + 5-Carboxymethyl-2-hydroxymuconate  (cytosol)
   Genes: WP_086511774.1

4. 4 hydroxyphenylacetate 3 monooxygenase nadh, EC 1.14.14.9
   H+ + NADH + O2 + 4-Hydroxyphenylacetate => H2O + NAD+ + 3-4-Dihydroxyphenylacetate  (cytosol)
   Genes: WP_086511721.1

5. 5 carboxy 2 oxohept 3 enedioate decarboxylation
   H+ + 5-Carboxy-2-oxohept-3-enedioate => CO2 + 2-Hydroxyhepta-2-4-dienedioate  (cytosol)
   Genes: C4S71_RS22030 [WP_086509099_1] or WP_086510183.1

6. 2hh24dd hydratase
   H2O + 2-Hydroxyhepta-2-4-dienedioate => 4-Hydroxy-2-ketopimelate  (cytosol)

7. 4h2kpi Lyase, EC 4.1.2.52
   4-Hydroxy-2-ketopimelate => Pyruvate + Succinic semialdehyde  (cytosol)
   Genes: WP_086509089.1

Genes: WP_086509089.1, WP_086511721.1, WP_086511774.1, C4S71_RS19475, C4S71_RS22030, WP_086510183.1

Subsystem: 4 hydroxyphenylacetate catabolism